2010315B03Rikl
Organism: Rattus norvegicus (translated from human by orthology)
Identifier: A0A8I6ALC6

Regulation collected from pathway and interaction resources:
1. Binding partners, no direction known: A0A8I6A2T9 [SPIKE; PMID 20936779]; A0A8I6GAS1 [HPRD, SPIKE; PMID 16189514, 16713569]; A6HIY5 [HPRD, SPIKE; PMID 16189514, 16713569]; A6JK76 [HuRI, IntAct; PMID 25416956, 32296183]; D3ZNY7 [HuRI, IntAct; PMID 25416956, 32296183]; ENSRNOG00000068861 [HPRD, SPIKE; PMID 16189514, 16713569]; Krtap10-1 [HuRI, IntAct; PMID 25416956, 32296183]; Krtap10-10l2 [HuRI, IntAct; PMID 25416956, 32296183]; Krtap10-1l1 [HuRI, IntAct; PMID 25416956, 32296183]; Krtap10-8l1 [HuRI, IntAct; PMID 25416956, 32296183]; Krtap10-9 [HuRI, IntAct; PMID 25416956, 32296183]; Map4k5 [SPIKE; PMID 20936779]; Mdfi [HPRD, HuRI, IntAct, SPIKE; PMID 16189514, 21516116, 25416956, 27107012, 32296183, 16713569]; Mid2 [HuRI, IntAct; PMID 25416956, 32296183]; Pja1 [HPRD, SPIKE; PMID 16169070]; Traf1 [HuRI, IntAct; PMID 21516116, 25416956, 32296183]